Pathway: Valine, leucine and isoleucine degradation - Colletotrichum lupini
KEGG pathway clup00280
Organism: Colletotrichum lupini (Eukaryotes > Fungi > Ascomycetes > Sordariomycetes)
Projected from a reference pathway through KEGG orthologs, so not all of it need apply to this organism.
Only part of this genome's gene assignments is listed here.
Class: Metabolism > Amino acid metabolism

## Leucine degradation, leucine => acetoacetate + acetyl-CoA (module M00036, partly present)
1) L-Leucine <=> 4-Methyl-2-oxopentanoate. L-Leucine + 2-Oxoglutarate <=> 4-Methyl-2-oxopentanoate + L-Glutamate (R01090, EC 2.6.1.42). Catalysed by branched-chain amino acid aminotransferase: CLUP02_02301, CLUP02_11335, CLUP02_11604, CLUP02_16410.
2) 4-Methyl-2-oxopentanoate + Enzyme N6-(lipoyl)lysine => [Dihydrolipoyllysine-residue (2-methylpropanoyl)transferase] S-(3-methylbutanoyl)dihydrolipoyllysine. 4-Methyl-2-oxopentanoate + Thiamin diphosphate <=> 3-Methyl-1-hydroxybutyl-ThPP + CO2 (R07601, EC 1.2.4.4). Catalysed by 2-oxoisovalerate dehydrogenase E1 component subunit alpha: CLUP02_00288; 2-oxoisovalerate dehydrogenase E1 component subunit beta: CLUP02_00440. Then: 3-Methyl-1-hydroxybutyl-ThPP + Enzyme N6-(lipoyl)lysine <=> [Dihydrolipoyllysine-residue (2-methylpropanoyl)transferase] S-(3-methylbutanoyl)dihydrolipoyllysine + Thiamin diphosphate (R07602, EC 1.2.4.4). Catalysed by 2-oxoisovalerate dehydrogenase E1 component subunit alpha: CLUP02_00288; 2-oxoisovalerate dehydrogenase E1 component subunit beta: CLUP02_00440.
3) [Dihydrolipoyllysine-residue (2-methylpropanoyl)transferase] S-(3-methylbutanoyl)dihydrolipoyllysine => 3-Methylbutanoyl-CoA + Enzyme N6-(dihydrolipoyl)lysine. 3-Methylbutanoyl-CoA + Enzyme N6-(dihydrolipoyl)lysine <=> CoA + [Dihydrolipoyllysine-residue (2-methylpropanoyl)transferase] S-(3-methylbutanoyl)dihydrolipoyllysine (R04097, EC 2.3.1.168). Catalysed by 2-oxoisovalerate dehydrogenase E2 component (dihydrolipoyl transacylase): CLUP02_05450.
4) Enzyme N6-(dihydrolipoyl)lysine => Enzyme N6-(lipoyl)lysine. Enzyme N6-(dihydrolipoyl)lysine + NAD+ <=> Enzyme N6-(lipoyl)lysine + NADH + H+ (R07618, EC 1.8.1.4). Catalysed by dihydrolipoyl dehydrogenase: CLUP02_06189.
5) From the product of step 3: 3-Methylbutanoyl-CoA => 3-Methylcrotonyl-CoA. 3-Methylbutanoyl-CoA + FAD <=> 3-Methylcrotonyl-CoA + FADH2 (R04095, EC 1.3.8.4, 1.3.8.7). Catalysed by acyl-CoA dehydrogenase: CLUP02_14398; isovaleryl-CoA dehydrogenase: CLUP02_08581.
6) 3-Methylcrotonyl-CoA => 3-Methylglutaconyl-CoA. ATP + 3-Methylcrotonyl-CoA + HCO3- <=> ADP + Orthophosphate + 3-Methylglutaconyl-CoA (R04138, EC 6.4.1.4). Catalysed by 3-methylcrotonyl-CoA carboxylase alpha subunit: CLUP02_09409; 3-methylcrotonyl-CoA carboxylase beta subunit: CLUP02_08582.
7) 3-Methylglutaconyl-CoA <=> (S)-3-Hydroxy-3-methylglutaryl-CoA. (S)-3-Hydroxy-3-methylglutaryl-CoA <=> 3-Methylglutaconyl-CoA + H2O (R02085, EC 4.2.1.18). Catalysed by methylglutaconyl-CoA hydratase: CLUP02_06590.
8) (S)-3-Hydroxy-3-methylglutaryl-CoA => Acetoacetate. Reaction R01360.

## Further reactions
  3-Methyl-2-oxobutanoic acid + Thiamin diphosphate => 2-Methyl-1-hydroxypropyl-ThPP. 3-Methyl-2-oxobutanoic acid + Thiamin diphosphate <=> 2-Methyl-1-hydroxypropyl-ThPP + CO2 (R07599, EC 1.2.4.4). Catalysed by 2-oxoisovalerate dehydrogenase E1 component subunit alpha: CLUP02_00288; 2-oxoisovalerate dehydrogenase E1 component subunit beta: CLUP02_00440.
  2-Methyl-1-hydroxypropyl-ThPP + Enzyme N6-(lipoyl)lysine <=> [Dihydrolipoyllysine-residue (2-methylpropanoyl)transferase] S-(2-methylpropanoyl)dihydrolipoyllysine + Thiamin diphosphate (R07600, EC 1.2.4.4). Catalysed by 2-oxoisovalerate dehydrogenase E1 component subunit alpha: CLUP02_00288; 2-oxoisovalerate dehydrogenase E1 component subunit beta: CLUP02_00440.
  (S)-3-Methyl-2-oxopentanoic acid + Thiamin diphosphate => 2-Methyl-1-hydroxybutyl-ThPP. (S)-3-Methyl-2-oxopentanoic acid + Thiamin diphosphate <=> 2-Methyl-1-hydroxybutyl-ThPP + CO2 (R07603, EC 1.2.4.4). Catalysed by 2-oxoisovalerate dehydrogenase E1 component subunit alpha: CLUP02_00288; 2-oxoisovalerate dehydrogenase E1 component subunit beta: CLUP02_00440.
  Enzyme N6-(lipoyl)lysine + 2-Methyl-1-hydroxybutyl-ThPP => [Dihydrolipoyllysine-residue (2-methylpropanoyl)transferase] S-(2-methylbutanoyl)dihydrolipoyllysine + Thiamin diphosphate. 2-Methyl-1-hydroxybutyl-ThPP + Enzyme N6-(lipoyl)lysine <=> [Dihydrolipoyllysine-residue (2-methylpropanoyl)transferase] S-(2-methylbutanoyl)dihydrolipoyllysine + Thiamin diphosphate (R07604, EC 1.2.4.4). Catalysed by 2-oxoisovalerate dehydrogenase E1 component subunit alpha: CLUP02_00288; 2-oxoisovalerate dehydrogenase E1 component subunit beta: CLUP02_00440.
  [Dihydrolipoyllysine-residue (2-methylpropanoyl)transferase] S-(2-methylbutanoyl)dihydrolipoyllysine => (S)-2-Methylbutanoyl-CoA + Enzyme N6-(dihydrolipoyl)lysine. (S)-2-Methylbutanoyl-CoA + Enzyme N6-(dihydrolipoyl)lysine <=> CoA + [Dihydrolipoyllysine-residue (2-methylpropanoyl)transferase] S-(2-methylbutanoyl)dihydrolipoyllysine (R03174, EC 2.3.1.168). Catalysed by 2-oxoisovalerate dehydrogenase E2 component (dihydrolipoyl transacylase): CLUP02_05450.
  (S)-2-Methylbutanoyl-CoA => 2-Methylbut-2-enoyl-CoA. (S)-2-Methylbutanoyl-CoA + Acceptor <=> 2-Methylbut-2-enoyl-CoA + Reduced acceptor (R03172, EC 1.3.8.5, 1.3.8.7). Catalysed by acyl-CoA dehydrogenase: CLUP02_14398; short-chain 2-methylacyl-CoA dehydrogenase: CLUP02_18207.
  2-Methylbut-2-enoyl-CoA => (2S,3S)-3-Hydroxy-2-methylbutanoyl-CoA. (2S,3S)-3-Hydroxy-2-methylbutanoyl-CoA <=> 2-Methylbut-2-enoyl-CoA + H2O (R04204, EC 4.2.1.17). Catalysed by enoyl-CoA hydratase: CLUP02_02940.
  2-Methylacetoacetyl-CoA => Propanoyl-CoA + Acetyl-CoA. Propanoyl-CoA + Acetyl-CoA <=> CoA + 2-Methylacetoacetyl-CoA (R00927, EC 2.3.1.16). Catalysed by acetyl-CoA acyltransferase 1: CLUP02_15894, CLUP02_16388, CLUP02_17122.
  Acetyl-CoA <=> Acetoacetyl-CoA. 2 Acetyl-CoA <=> CoA + Acetoacetyl-CoA (R00238, EC 2.3.1.16, 2.3.1.9). Catalysed by acetyl-CoA C-acetyltransferase: CLUP02_13638, CLUP02_15094; acetyl-CoA acyltransferase 1: CLUP02_15894, CLUP02_16388, CLUP02_17122.
  Acetyl-CoA + Acetoacetyl-CoA => (S)-3-Hydroxy-3-methylglutaryl-CoA. (S)-3-Hydroxy-3-methylglutaryl-CoA + CoA <=> Acetyl-CoA + H2O + Acetoacetyl-CoA (R01978, EC 2.3.3.10). Catalysed by hydroxymethylglutaryl-CoA synthase: CLUP02_16489.
  [Dihydrolipoyllysine-residue (2-methylpropanoyl)transferase] S-(2-methylpropanoyl)dihydrolipoyllysine => 2-Methylpropanoyl-CoA + Enzyme N6-(dihydrolipoyl)lysine. 2-Methylpropanoyl-CoA + Enzyme N6-(dihydrolipoyl)lysine <=> CoA + [Dihydrolipoyllysine-residue (2-methylpropanoyl)transferase] S-(2-methylpropanoyl)dihydrolipoyllysine (R02662, EC 2.3.1.168). Catalysed by 2-oxoisovalerate dehydrogenase E2 component (dihydrolipoyl transacylase): CLUP02_05450.
  2-Methylpropanoyl-CoA => 2-Methylprop-2-enoyl-CoA. 2-Methylpropanoyl-CoA + Acceptor <=> 2-Methylprop-2-enoyl-CoA + Reduced acceptor (R02661, EC 1.3.8.5, 1.3.8.7). Catalysed by acyl-CoA dehydrogenase: CLUP02_14398; short-chain 2-methylacyl-CoA dehydrogenase: CLUP02_18207.
  2-Methylprop-2-enoyl-CoA => (S)-3-Hydroxyisobutyryl-CoA. 2-Methylprop-2-enoyl-CoA + H2O <=> (S)-3-Hydroxyisobutyryl-CoA (R04224, EC 4.2.1.17). Catalysed by enoyl-CoA hydratase: CLUP02_02940.
  (S)-3-Hydroxyisobutyryl-CoA => (S)-3-Hydroxyisobutyrate. (S)-3-Hydroxyisobutyryl-CoA + H2O <=> CoA + (S)-3-Hydroxyisobutyrate (R05064, EC 3.1.2.4). Catalysed by 3-hydroxyisobutyryl-CoA hydrolase: CLUP02_07915.
  (S)-3-Hydroxyisobutyrate <=> (S)-Methylmalonate semialdehyde. (S)-3-Hydroxyisobutyrate + NAD+ <=> (S)-Methylmalonate semialdehyde + NADH + H+ (R05066, EC 1.1.1.31). Catalysed by 3-hydroxyisobutyrate dehydrogenase: CLUP02_07288; 3-hydroxyisobutyrate/3-hydroxypropionate dehydrogenase: CLUP02_02501.
  (S)-Methylmalonate semialdehyde => Methylmalonate. (S)-Methylmalonate semialdehyde + NAD+ + H2O <=> Methylmalonate + NADH + H+ (R03869, EC 1.2.1.3). Catalysed by aldehyde dehydrogenase (NAD+): CLUP02_01435, CLUP02_02053, CLUP02_14397, CLUP02_17224.
  Methylmalonate => (R)-Methylmalonyl-CoA. Methylmalonate + CoA + ATP <=> (R)-Methylmalonyl-CoA + AMP + Diphosphate (R03383, EC 6.2.1.-). Catalysed by malonyl-CoA/methylmalonyl-CoA synthetase: CLUP02_13754.
  3-Methylcrotonyl-CoA <=> 3-Hydroxyisovaleryl-CoA. 3-Hydroxyisovaleryl-CoA <=> 3-Methylcrotonyl-CoA + H2O (R04137, EC 4.2.1.17). Catalysed by enoyl-CoA hydratase: CLUP02_02940.
  Acetoacetate <=> Acetoacetyl-CoA. Succinyl-CoA + Acetoacetate <=> Succinate + Acetoacetyl-CoA (R00410, EC 2.8.3.5). Catalysed by 3-oxoacid CoA-transferase: CLUP02_06240, CLUP02_17128.
  Acetoacetate => Acetoacetyl-CoA. ATP + Acetoacetate + CoA <=> AMP + Diphosphate + Acetoacetyl-CoA (R01357, EC 6.2.1.16). Catalysed by acetoacetyl-CoA synthetase: CLUP02_02606, CLUP02_07758.
  L-Valine <=> 3-Methyl-2-oxobutanoic acid. L-Valine + 2-Oxoglutarate <=> 3-Methyl-2-oxobutanoic acid + L-Glutamate (R01214, EC 2.6.1.42). Catalysed by branched-chain amino acid aminotransferase: CLUP02_02301, CLUP02_11335, CLUP02_11604, CLUP02_16410.
  2-Methyl-3-oxopropanoate => Propanoyl-CoA. 2-Methyl-3-oxopropanoate + CoA + NAD+ <=> Propanoyl-CoA + CO2 + NADH + H+ (R00922, EC 1.2.1.27). Catalysed by malonate-semialdehyde dehydrogenase (acetylating) / methylmalonate-semialdehyde dehydrogenase: CLUP02_05619.
  L-Isoleucine <=> (S)-3-Methyl-2-oxopentanoic acid. L-Isoleucine + 2-Oxoglutarate <=> (S)-3-Methyl-2-oxopentanoic acid + L-Glutamate (R02199, EC 2.6.1.42). Catalysed by branched-chain amino acid aminotransferase: CLUP02_02301, CLUP02_11335, CLUP02_11604, CLUP02_16410.
  L-3-Aminoisobutanoate <=> (S)-Methylmalonate semialdehyde. L-3-Aminoisobutanoate + 2-Oxoglutarate <=> (S)-Methylmalonate semialdehyde + L-Glutamate (R04188, EC 2.6.1.22). Catalysed by 4-aminobutyrate aminotransferase / (S)-3-amino-2-methylpropionate transaminase: CLUP02_03648, CLUP02_10975.
